# Carbohydrate metabolism > ribose metabolism

Organism: Erigeron canadensis
Source: MapMan bin assignment (PLAZA 5.0)

Carbohydrate metabolism > ribose metabolism > ribokinase (1):
- ECA236G3331

Identifier: 3.8
Parent bin: Carbohydrate metabolism
Child terms with annotated genes: Carbohydrate metabolism > ribose metabolism > ribokinase (1)
